A KEGG organism pathway
Organism: Yersinia mollaretii (Prokaryotes > Bacteria > Enterobacteria > Yersinia)
Genes are placed on KEGG's reference pathway by orthology. The organism may not use every step.

## Reactions
* UDP-N-acetyl-alpha-D-glucosamine => UDP-N-acetyl-3-(1-carboxyvinyl)-D-glucosamine. Phosphoenolpyruvate + UDP-N-acetyl-alpha-D-glucosamine <=> UDP-N-acetyl-3-(1-carboxyvinyl)-D-glucosamine + Orthophosphate (R00660, EC 2.5.1.7). Catalysed by UDP-N-acetylglucosamine 1-carboxyvinyltransferase: murA (HRD69_02890).
* UDP-N-acetyl-3-(1-carboxyvinyl)-D-glucosamine => UDP-N-acetylmuramate. UDP-N-acetylmuramate + NAD+ <=> UDP-N-acetyl-3-(1-carboxyvinyl)-D-glucosamine + NADH + H+ (R03191, EC 1.3.1.98). Catalysed by UDP-N-acetylmuramate dehydrogenase: murB (HRD69_03785).
* UDP-N-acetylmuramate => UDP-N-acetylmuramoyl-L-alanine. ATP + UDP-N-acetylmuramate + L-Alanine <=> ADP + Orthophosphate + UDP-N-acetylmuramoyl-L-alanine (R03193, EC 6.3.2.8). Catalysed by UDP-N-acetylmuramate--alanine ligase: murC (HRD69_09100).
* UDP-N-acetylmuramoyl-L-alanine => UDP-N-acetylmuramoyl-L-alanyl-D-glutamate. ATP + UDP-N-acetylmuramoyl-L-alanine + D-Glutamate <=> ADP + Orthophosphate + UDP-N-acetylmuramoyl-L-alanyl-D-glutamate (R02783, EC 6.3.2.9). Catalysed by UDP-N-acetylmuramoylalanine--D-glutamate ligase: murD (HRD69_09085).
* UDP-N-acetylmuramoyl-L-alanyl-gamma-D-glutamyl-L-lysine + D-Alanyl-D-alanine => UDPMurNAc(oyl-L-Ala-D-gamma-Glu-L-Lys-D-Ala-D-Ala). ATP + UDP-N-acetylmuramoyl-L-alanyl-gamma-D-glutamyl-L-lysine + D-Alanyl-D-alanine <=> ADP + Orthophosphate + UDPMurNAc(oyl-L-Ala-D-gamma-Glu-L-Lys-D-Ala-D-Ala) (R04573, EC 6.3.2.10). Catalysed by UDP-N-acetylmuramoyl-tripeptide--D-alanyl-D-alanine ligase: murF (HRD69_09075).
* UDPMurNAc(oyl-L-Ala-D-gamma-Glu-L-Lys-D-Ala-D-Ala) + di-trans,poly-cis-Undecaprenyl phosphate => MurAc(oyl-L-Ala-D-gamma-Glu-L-Lys-D-Ala-D-Ala)-diphospho-undecaprenol. UDPMurNAc(oyl-L-Ala-D-gamma-Glu-L-Lys-D-Ala-D-Ala) + di-trans,poly-cis-Undecaprenyl phosphate <=> UMP + MurAc(oyl-L-Ala-D-gamma-Glu-L-Lys-D-Ala-D-Ala)-diphospho-undecaprenol (R05629, EC 2.7.8.13). Catalysed by phospho-N-acetylmuramoyl-pentapeptide-transferase: mraY (HRD69_09080).
* MurAc(oyl-L-Ala-D-gamma-Glu-L-Lys-D-Ala-D-Ala)-diphospho-undecaprenol => Undecaprenyl-diphospho-N-acetylmuramoyl-(N-acetylglucosamine)-L-alanyl-gamma-D-glutamyl-L-lysyl-D-alanyl-D-alanine. MurAc(oyl-L-Ala-D-gamma-Glu-L-Lys-D-Ala-D-Ala)-diphospho-undecaprenol + UDP-N-acetyl-alpha-D-glucosamine <=> Undecaprenyl-diphospho-N-acetylmuramoyl-(N-acetylglucosamine)-L-alanyl-gamma-D-glutamyl-L-lysyl-D-alanyl-D-alanine + UDP (R05662, EC 2.4.1.227). Catalysed by UDP-N-acetylglucosamine--N-acetylmuramyl-(pentapeptide) pyrophosphoryl-undecaprenol N-acetylglucosamine transferase: murG (HRD69_09095).
* UDP-N-acetylmuramoyl-L-alanyl-D-glutamate => UDP-N-acetylmuramoyl-L-alanyl-gamma-D-glutamyl-meso-2,6-diaminopimelate. ATP + UDP-N-acetylmuramoyl-L-alanyl-D-glutamate + meso-2,6-Diaminoheptanedioate <=> ADP + Orthophosphate + UDP-N-acetylmuramoyl-L-alanyl-gamma-D-glutamyl-meso-2,6-diaminopimelate (R02788, EC 6.3.2.13). Catalysed by UDP-N-acetylmuramoyl-L-alanyl-D-glutamate--2,6-diaminopimelate ligase: murE (HRD69_09070).
* UDP-N-acetylmuramoyl-L-alanyl-gamma-D-glutamyl-meso-2,6-diaminopimelate + D-Alanyl-D-alanine => UDP-N-acetylmuramoyl-L-alanyl-D-glutamyl-6-carboxy-L-lysyl-D-alanyl-D-alanine. ATP + UDP-N-acetylmuramoyl-L-alanyl-gamma-D-glutamyl-meso-2,6-diaminopimelate + D-Alanyl-D-alanine <=> ADP + Orthophosphate + UDP-N-acetylmuramoyl-L-alanyl-D-glutamyl-6-carboxy-L-lysyl-D-alanyl-D-alanine (R04617, EC 6.3.2.10). Catalysed by UDP-N-acetylmuramoyl-tripeptide--D-alanyl-D-alanine ligase: murF.
* UDP-N-acetylmuramoyl-L-alanyl-D-glutamyl-6-carboxy-L-lysyl-D-alanyl-D-alanine + di-trans,poly-cis-Undecaprenyl phosphate => Undecaprenyl-diphospho-N-acetylmuramoyl-L-alanyl-D-glutamyl-meso-2,6-diaminopimeloyl-D-alanyl-D-alanine. UDP-N-acetylmuramoyl-L-alanyl-D-glutamyl-6-carboxy-L-lysyl-D-alanyl-D-alanine + di-trans,poly-cis-Undecaprenyl phosphate <=> UMP + Undecaprenyl-diphospho-N-acetylmuramoyl-L-alanyl-D-glutamyl-meso-2,6-diaminopimeloyl-D-alanyl-D-alanine (R05630, EC 2.7.8.13). Catalysed by phospho-N-acetylmuramoyl-pentapeptide-transferase: mraY.
* Undecaprenyl-diphospho-N-acetylmuramoyl-L-alanyl-D-glutamyl-meso-2,6-diaminopimeloyl-D-alanyl-D-alanine => Undecaprenyl-diphospho-N-acetylmuramoyl-(N-acetylglucosamine)-L-alanyl-D-glutamyl-meso-2,6-diaminopimeloyl-D-alanyl-D-alanine. Undecaprenyl-diphospho-N-acetylmuramoyl-L-alanyl-D-glutamyl-meso-2,6-diaminopimeloyl-D-alanyl-D-alanine + UDP-N-acetyl-alpha-D-glucosamine <=> Undecaprenyl-diphospho-N-acetylmuramoyl-(N-acetylglucosamine)-L-alanyl-D-glutamyl-meso-2,6-diaminopimeloyl-D-alanyl-D-alanine + UDP (R05032, EC 2.4.1.227). Catalysed by UDP-N-acetylglucosamine--N-acetylmuramyl-(pentapeptide) pyrophosphoryl-undecaprenol N-acetylglucosamine transferase: murG.
* UDP-N-acetyl-3-(1-carboxyvinyl)-D-glucosamine => UDP-N-acetylmuramate. UDP-N-acetylmuramate + NADP+ <=> UDP-N-acetyl-3-(1-carboxyvinyl)-D-glucosamine + NADPH + H+ (R03192, EC 1.3.1.98). Catalysed by UDP-N-acetylmuramate dehydrogenase: murB.
* D-Alanine <=> D-Alanyl-D-alanine. ATP + 2 D-Alanine <=> ADP + Orthophosphate + D-Alanyl-D-alanine (R01150, EC 6.3.2.4). Catalysed by D-alanine-D-alanine ligase: HRD69_09105.
* trans,trans-Farnesyl diphosphate => di-trans,poly-cis-Undecaprenyl diphosphate. trans,trans-Farnesyl diphosphate + 8 Isopentenyl diphosphate <=> di-trans,poly-cis-Undecaprenyl diphosphate + 8 Diphosphate (R06447, EC 2.5.1.31). Catalysed by undecaprenyl diphosphate synthase: ispU (HRD69_00380).
* di-trans,poly-cis-Undecaprenyl diphosphate => di-trans,poly-cis-Undecaprenyl phosphate. di-trans,poly-cis-Undecaprenyl diphosphate + H2O <=> di-trans,poly-cis-Undecaprenyl phosphate + Orthophosphate (R05627, EC 3.6.1.27). Catalysed by undecaprenyl-diphosphatase: bacA (HRD69_01955); undecaprenyl-diphosphatase: ybjG (HRD69_18250).

## Other genes on the map
* mtgA (HRD69_02815): monofunctional biosynthetic peptidoglycan transglycosylase [K03814; EC 2.4.99.28]
* mrcA (HRD69_06565): peptidoglycan glycosyltransferase/peptidoglycan DD-transpeptidase MrcA [K05366; EC 2.4.99.28, 3.4.16.4]
* mrcB (HRD69_09410): bifunctional glycosyl transferase/transpeptidase [K05365; EC 2.4.99.28, 3.4.16.4]
* pbpC (HRD69_19920): peptidoglycan glycosyltransferase PbpC [K05367; EC 2.4.99.28]
* ftsW (HRD69_09090): cell division protein FtsW [K03588; EC 2.4.99.28]
* mrdB (HRD69_11260): peptidoglycan glycosyltransferase MrdB [K05837; EC 2.4.99.28]
* mrdA (HRD69_11265): peptidoglycan DD-transpeptidase MrdA [K05515; EC 3.4.16.4]
* HRD69_09065: peptidoglycan glycosyltransferase FtsI [K03587; EC 3.4.16.4]
* ftsI (HRD69_14335): peptidoglycan glycosyltransferase FtsI [K03587; EC 3.4.16.4]
* dacA (HRD69_11250): D-alanyl-D-alanine carboxypeptidase DacA [K07258; EC 3.4.16.4]
* HRD69_18275: serine hydrolase [K07258; EC 3.4.16.4]
* dacB (HRD69_07985): serine-type D-Ala-D-Ala carboxypeptidase [K07259; EC 3.4.16.4, 3.4.21.-]
* HRD69_06025: transglycosylase domain-containing protein [K12551; EC 2.4.99.28]

## Compounds on the reference map, across all species
UDP-N-acetyl-alpha-D-glucosamine; D-Alanine; trans,trans-Farnesyl diphosphate; UDP-N-acetylmuramoyl-L-alanyl-D-glutamate; D-Alanyl-D-alanine; UDP-N-acetylmuramate; UDP-N-acetylmuramoyl-L-alanine; di-trans,poly-cis-Undecaprenyl diphosphate; UDP-N-acetyl-3-(1-carboxyvinyl)-D-glucosamine; UDPMurNAc(oyl-L-Ala-D-gamma-Glu-L-Lys-D-Ala-D-Ala); MurAc(oyl-L-Ala-D-gamma-Glu-L-Lys-D-Ala-D-Ala)-diphospho-undecaprenol; UDP-N-acetylmuramoyl-L-alanyl-gamma-D-glutamyl-meso-2,6-diaminopimelate; UDP-N-acetylmuramoyl-L-alanyl-D-glutamyl-6-carboxy-L-lysyl-D-alanyl-D-alanine; UDP-N-acetylmuramoyl-L-alanyl-gamma-D-glutamyl-L-lysine; Undecaprenyl-diphospho-N-acetylmuramoyl-(N-acetylglucosamine)-L-alanyl-gamma-D-glutamyl-L-lysyl-D-alanyl-D-alanine; Undecaprenyl-diphospho-N-acetylmuramoyl-(N-acetylglucosamine)-L-alanyl-D-isoglutaminyl-L-lysyl-D-alanyl-D-alanine; Undecaprenyl-diphospho-N-acetylmuramoyl-(N-acetylglucosamine)-L-alanyl-D-isoglutaminyl-L-lysyl-(glycyl)5-D-alanyl-D-alanine; Crosslinked peptidoglycan; Undecaprenyl-diphospho-N-acetylmuramoyl-L-alanyl-D-glutamyl-meso-2,6-diaminopimeloyl-D-alanyl-D-alanine; Undecaprenyl-diphospho-N-acetylmuramoyl-(N-acetylglucosamine)-L-alanyl-D-glutamyl-meso-2,6-diaminopimeloyl-D-alanyl-D-alanine; Undecaprenyl-diphospho-N-acetylmuramoyl-(N-acetylglucosamine)-L-alanyl-D-isoglutaminyl-L-lysyl-(glycyl)-D-alanyl-D-alanine; Undecaprenyl-diphospho-N-acetylmuramoyl-(N-acetylglucosamine)-L-alanyl-D-isoglutaminyl-L-lysyl-(glycyl)3-D-alanyl-D-alanine; Undecaprenyl-diphospho-N-acetylmuramoyl-(N-acetylglucosamine)-L-alanyl-gamma-D-glutamyl-L-lysyl-(L-alanyl-L-alanyl)-D-alanyl-D-alanine; Undecaprenyl-diphospho-N-acetylmuramoyl-(N-acetylglucosamine)-L-alanyl-gamma-D-glutamyl-L-lysyl-(L-alanyl)-D-alanyl-D-alanine; di-trans,poly-cis-Undecaprenyl phosphate; di-trans,poly-cis-Undecaprenol; UDP-N-acetyl-alpha-D-muramoyl-L-alanyl-L-glutamate

This pathway is Peptidoglycan biosynthesis - Yersinia mollaretii.
KEGG pathway ymo00550
Class: Metabolism > Glycan biosynthesis and metabolism

Peptidoglycan is a macromolecule made of long aminosugar strands cross-linked by short peptides. It forms the cell wall in bacteria surrounding the cytoplasmic membrane. The glycan strands are typically comprised of repeating N-acetylglucosamine (GlcNAc) and N-acetylmuramic acid (MurNAc) disaccharides. Each MurNAc is linked to a peptide of three to five amino acid residues. Disaccharide subunits are first assembled on the cytoplasmic side of the bacterial membrane on a polyisoprenoid anchor (lipid I and II). Polymerization of disaccharide subunits by transglycosylases and cross-linking of glycan strands by transpeptidases occur on the other side of the membrane. Bacterial cell wall biosynthesis inhibitors form a major class of antibiotics.

## Related pathways
* D-Amino acid metabolism; Amino sugar and nucleotide sugar metabolism; Terpenoid backbone biosynthesis
